Protoheme biosynthesis in Halomonas binhaiensis

Class: Porphyrin-containing compound metabolism. Proteins placed by automatic annotation (unreviewed entries).

Sub-pathway: protoheme from protoporphyrin-IX
Step 1 of 1: protoporphyrin ferrochelatase (EC 4.98.1.1); coproporphyrin ferrochelatase (EC 4.99.1.9). Genes: hemH (E4T21_03485, A0A5C1NBI6)
  heme b + 2 H(+) = protoporphyrin IX + Fe(2+) [RHEA:22584]
  Fe-coproporphyrin III + 2 H(+) = coproporphyrin III + Fe(2+) [RHEA:49572]

Not placed at a step:
Other members. Genes: E4T21_19525 (A0A5C1NIG7)
